# OB09G12870 targets

Organism: Oryza brachyantha
Source: PlantRegMap
Method: promoter motif matches that lie in conserved elements or pass the FunTFBS conservation filter

Targets with a functional binding site (FunTFBS) (16):
EPlOBRG00000000346, EPlOBRG00000001736, OB01G42410, OB01G45350, OB02G14600, OB02G15250, OB02G15710, OB02G18310, OB02G37470, OB03G28360, OB03G33690, OB04G19810, OB06G17380, OB06G26880, OB06G30430, OB08G12620

Targets with a motif in a conserved element (43):
EPlOBRG00000000675, EPlOBRG00000001875, EPlOBRG00000002015, OB01G11220, OB01G31450, OB01G38370, OB01G39460, OB01G42690, OB01G47560, OB01G49280, OB01G50760, OB01G51420, OB02G12460, OB02G14880, OB02G15950, OB02G30910, OB02G32020, OB02G32250, OB02G34780, OB03G11230, OB03G17340, OB03G24270, OB03G39280, OB04G24030, OB04G25890,
OB04G30500, OB05G13420, OB05G34600, OB06G12640, OB06G27780, OB06G28020, OB07G25700, OB07G32320, OB07G32460, OB08G16520, OB08G24150, OB08G26120, OB08G27710, OB08G28210, OB09G21070, OB09G21080, OB11G22230, OB12G23540
